Organism: Oryza sativa aus subgroup

Inferred computationally, by protein orthology, from the curated rice pathway; names of forms and residue numbers follow that pathway's proteins.

Steps:

Step 1. umbelliferone+dimethylallyl-PP->demethylsuberosin+diphosphate
Equation: umbelliferone + DMAPP → demethylsuberosin + PPi
Location: cytosol
Catalysed by: Os12t0181300-00, prenyltransferase activity (EC 2.5.1)
Where:
  DMAPP = prenyl diphosphate

Members (1): Os12t0181300-00

These steps make up the pathway: Linear furanocoumarin biosynthesis
Plant Reactome R-OKA-1119353; GO: coumarin biosynthetic process (GO:0009805)

Part of: Secondary metabolism